L-alanine degradation via dehydrogenase pathway in Flavobacterium subsaxonicum WB 4.1-42 = DSM 21790

Class: Amino-acid degradation. Proteins placed by automatic annotation (unreviewed entries).

Sub-pathway: NH(3) and pyruvate from L-alanine
Step 1 of 1: alanine dehydrogenase (EC 1.4.1.1). Genes: Q766_17550 (A0A0A2MTH6)
  L-alanine + NAD(+) + H2O = pyruvate + NH4(+) + NADH + H(+) [RHEA:18405]
